Peroxisome - Aeromicrobium wangtongii
KEGG pathway awn04146
Organism: Aeromicrobium wangtongii (Prokaryotes > Bacteria > Actinomycetota > Aeromicrobium)
Genes are placed on KEGG's reference pathway by orthology. The organism may not use every step.
Class: Cellular Processes > Transport and catabolism

Genes
- NQV15_14560: NADP-dependent isocitrate dehydrogenase [K00031; EC 1.1.1.42]
- NQV15_16315: acyl-CoA dehydrogenase family protein [K00232; EC 1.3.3.6]
- NQV15_00350: hydroxymethylglutaryl-CoA lyase [K01640; EC 4.1.3.4]
- NQV15_11175: hydroxymethylglutaryl-CoA lyase [K01640; EC 4.1.3.4]
- NQV15_12430: hydroxymethylglutaryl-CoA lyase [K01640; EC 4.1.3.4]
- NQV15_17710: CoA transferase [K01796; EC 5.1.99.4]
- NQV15_01630: long-chain fatty acid--CoA ligase [K01897; EC 6.2.1.3]
- NQV15_05760: AMP-dependent synthetase/ligase [K01897; EC 6.2.1.3]
- NQV15_06810: AMP-dependent synthetase/ligase [K01897; EC 6.2.1.3]
- NQV15_08940: AMP-binding protein [K01897; EC 6.2.1.3]
- NQV15_15960: AMP-binding protein [K01897; EC 6.2.1.3]
- nudC (NQV15_13840): NAD(+) diphosphatase [K03426; EC 3.6.1.22]
- NQV15_15415: catalase [K03781; EC 1.11.1.6]
- NQV15_09805: superoxide dismutase [K04564; EC 1.15.1.1]
